RNA processing > organelle machinery > RNA modification > C-to-U RNA editing > PPR-type RNA editing factor activities > RNA editing factor (MEF7)
Spirodela polyrhiza, MapMan bin assignment (PLAZA 5.0)

Identifier: 16.11.3.3.4.5
Parent bin: RNA processing > organelle machinery > RNA modification > C-to-U RNA editing > PPR-type RNA editing factor activities

Genes assigned to this bin (1):
- Spipo0G0080500
